Organism: Lacticaseibacillus nasuensis JCM 17158. Proteins placed by automatic annotation (unreviewed entries).

Sub-pathway: nicotinate D-ribonucleotide from nicotinate
Step 1 of 1: nicotinate phosphoribosyltransferase (EC 6.3.4.21). Genes: FD02_GL001913 (A0A0R1JSN0)
  5-phospho-alpha-D-ribose 1-diphosphate + nicotinate + ATP + H2O = nicotinate beta-D-ribonucleotide + ADP + phosphate + diphosphate [RHEA:36163]

Sub-pathway: deamido-NAD(+) from nicotinate D-ribonucleotide
Step 1 of 1: nicotinate-nucleotide adenylyltransferase (EC 2.7.7.18). Genes: nadD (FD02_GL002117, A0A0R1JKM8)
  nicotinate beta-D-ribonucleotide + ATP + H(+) = deamido-NAD(+) + diphosphate [RHEA:22860]

Sub-pathway: NAD(+) from deamido-NAD(+) (ammonia route)
Step 1 of 1: NAD(+) synthase (EC 6.3.1.5). Genes: nadE (FD02_GL001914, A0A0R1JV50)
  deamido-NAD(+) + NH4(+) + ATP = AMP + diphosphate + NAD(+) + H(+) [RHEA:21188]

Pathway: NAD(+) biosynthesis (cofactor biosynthesis) in Lacticaseibacillus nasuensis JCM 17158.
